Pathway: Acarbose and validamycin biosynthesis - Roseivivax marinus
KEGG pathway rmh00525
Organism: Roseivivax marinus (Prokaryotes > Bacteria > Alphaproteobacteria > Roseivivax)
The steps and any description are KEGG's general ones. This genome's genes are matched to them by orthology.
Class: Metabolism > Biosynthesis of other secondary metabolites

Reactions
- D-Glucose 1-phosphate => dTDP-glucose. dTTP + D-Glucose 1-phosphate <=> Diphosphate + dTDP-glucose (R02328, EC 2.7.7.24). Catalysed by glucose-1-phosphate thymidylyltransferase: rfbA (LVO79_17250).
- dTDP-glucose => dTDP-4-oxo-6-deoxy-D-glucose. dTDP-glucose <=> dTDP-4-oxo-6-deoxy-D-glucose + H2O (R06513, EC 4.2.1.46). Catalysed by dTDP-glucose 4,6-dehydratase: rfbB (LVO79_17260).
